# SNARE interactions in vesicular transport - Phoenix dactylifera (date palm)
KEGG pathway pda04130
Organism: Phoenix dactylifera (date palm) (Eukaryotes > Plants > Monocots > Palm family)
Projected from a reference pathway through KEGG orthologs, so not all of it need apply to this organism.
Class: Genetic Information Processing > Folding, sorting and degradation

[Interactions and regulation (reference wiring, genes placed by orthology)]
  103703167 [YKT6]/103704351 [YKT6] activates the complex of 103719336 [VTI1]/103712954 [VTI1] + 103705620 [SYP5]/103703685 [SYP5]/103696001 [SYP5].
  103701788 [SFT1]/103711010 [SFT1]/103719086 [SFT1] activates the complex of 103703167 [YKT6]/103704351 [YKT6] + 103710717 [GOSR1] group (103710717 [GOSR1], 103710405 [GOSR1], 103720348 [GOSR1], 103720868 [GOSR1], 120111250 [GOSR1]) + 103704528 [STX5]/103720855 [STX5].
  103699104 [BET1] group (103699104 [BET1], 103705471 [BET1], 103715460 [BET1], 113462941 [BET1]) activates the complex of 103698455 [SEC22]/103710080 [SEC22]/120112332 [SEC22] + 103722759 [GOSR2] + 103704528 [STX5]/103720855 [STX5].
  103698455 [SEC22]/103710080 [SEC22]/120112332 [SEC22] activates the complex of ATSEC20 + 103717472 [USE1] + SYP81.

[Genes]
  103705725: syntaxin-121-like [K08486]
  SYP112 (103708663): syntaxin-112 [K08486]
  103716820: syntaxin-132-like isoform X1 [K08486]
  103723513: syntaxin-132-like isoform X1 [K08486]
  SYP111 (103720705): syntaxin-related protein KNOLLE isoform X2 [K08486]
  103719700: syntaxin-132-like [K08486]
  103720597: syntaxin-132-like [K08486]
  SYP124 (103700157): syntaxin-124 [K08486]
  103723989: syntaxin-132-like [K08486]
  120106818: syntaxin-121-like [K08486]
  120111898: syntaxin-related protein KNOLLE-like [K08486]
  103716656: syntaxin-41-like [K08489]
  103723580: syntaxin-43-like [K08489]
  103704528: syntaxin-32-like isoform X1 [K08490]
  103720855: syntaxin-32-like [K08490]
  SYP81 (103698709): syntaxin-81 [K08492]
  103719336: vesicle transport v-SNARE 13-like [K08493]
  103712954: vesicle transport v-SNARE 13-like [K08493]
  103710717: Golgi SNAP receptor complex member 1-2-like [K08495]
  103710405: Golgi SNAP receptor complex member 1-1-like isoform X1 [K08495]
  103720348: Golgi SNAP receptor complex member 1-1-like [K08495]
  103720868: Golgi SNAP receptor complex member 1-2-like [K08495]
  120111250: Golgi SNAP receptor complex member 1-1-like [K08495]
  103722759: membrin-11-like [K08496]
  ATSEC20 (103706965): uncharacterized protein LOC103706965 [K08497]
  103701230: syntaxin-61-like [K08500]
  103703186: syntaxin-61-like [K08500]
  103718579: syntaxin-61-like isoform X1 [K08500]
  103705620: syntaxin-52-like [K08503]
  103703685: syntaxin-52-like [K08503]
  103696001: syntaxin-52-like isoform X1 [K08503]
  103699104: bet1-like SNARE 1-1 [K08504]
  103705471: bet1-like SNARE 1-1 [K08504]
  103715460: bet1-like SNARE 1-1 [K08504]
  113462941: bet1-like SNARE 1-1 isoform X1 [K08504]
  103701788: bet1-like protein At4g14600 isoform X4 [K08505]
  103711010: bet1-like protein At4g14600 isoform X2 [K08505]
  103719086: bet1-like protein At4g14600 [K08505]
  103714328: syntaxin-71-like [K08506]
  103711203: syntaxin-71-like [K08506]
  103717472: uncharacterized protein LOC103717472 isoform X1 [K08507]
  103710126: vesicle-associated membrane protein 711 [K08515]
  103718887: vesicle-associated membrane protein 714 [K08515]
  103719539: vesicle-associated membrane protein 711-like [K08515]
  103720746: LOW QUALITY PROTEIN: vesicle-associated membrane protein 714 [K08515]
  103703167: VAMP-like protein YKT61 [K08516]
  103704351: VAMP-like protein YKT61 [K08516]
  103698455: LOW QUALITY PROTEIN: 25.3 kDa vesicle transport protein [K08517]
  103710080: 25.3 kDa vesicle transport protein isoform X1 [K08517]
  120112332: 25.3 kDa vesicle transport protein-like isoform X1 [K08517]
